Glycogen biosynthesis in Taeniopygia guttata

Class: Glycan biosynthesis. Proteins placed by automatic annotation (unreviewed entries).

Member: glycogen(starch) synthase (EC 2.4.1.11). Genes: GYS2 (H0ZPD6), ENSTGUG00000019120.1 (A0A674GN53)
  [(1->4)-alpha-D-glucosyl](n) + UDP-alpha-D-glucose = [(1->4)-alpha-D-glucosyl](n+1) + UDP + H(+) [RHEA:18549]
Member: UTP--glucose-1-phosphate uridylyltransferase (EC 2.7.7.9). Genes: UGP2 (H0YVL2)
  alpha-D-glucose 1-phosphate + UTP + H(+) = UDP-alpha-D-glucose + diphosphate [RHEA:19889]
